# Protein homeostasis > ubiquitin-proteasome system > membrane-associated protein degradation > ER-associated protein degradation (ERAD) > substrate processing > ubiquitin-binding adaptor (UFD3)

Organism: Salvia bowleyana
Source: MapMan bin assignment (PLAZA 5.0)

Genes assigned to this bin (1):
- SalBow6G2421

Identifier: 19.2.4.2.3.2
Parent bin: Protein homeostasis > ubiquitin-proteasome system > membrane-associated protein degradation > ER-associated protein degradation (ERAD) > substrate processing
